Nucleotide excision repair - Haliotis rubra (blacklip abalone)
KEGG pathway hrj03420
Organism: Haliotis rubra (blacklip abalone) (Eukaryotes > Animals > other Protostomes > Mollusks)
Derived from the reference map by orthology, which does not show that the pathway is active here.
Class: Genetic Information Processing > Replication and repair

Nucleotide excision repair (NER) is a mechanism to recognize and repair bulky DNA damage caused by compounds, environmental carcinogens, and exposure to UV-light. In humans hereditary defects in the NER pathway are linked to at least three diseases: xeroderma pigmentosum (XP), Cockayne syndrome (CS), and trichothiodystrophy (TTD). The repair of damaged DNA involves at least 30 polypeptides within two different sub-pathways of NER known as transcription-coupled repair (TCR-NER) and global genome repair (GGR-NER). TCR refers to the expedited repair of lesions located in the actively transcribed strand of genes by RNA polymerase II (RNAP II). In GGR-NER the first step of damage recognition involves XPC-hHR23B complex together with XPE complex (in prokaryotes, uvrAB complex). The following steps of GGR-NER and TCR-NER are similar.

Genes:
- 124284529: RING-box protein 1 [K03868; EC 2.3.2.32]
- 124277032: cullin-4A-like [K10609]
- 124271252: DNA damage-binding protein 1-like isoform X1 [K10610]
- 124257490: DNA damage-binding protein 2-like isoform X1 [K10140]
- 124265997: LOW QUALITY PROTEIN: DNA repair protein complementing XP-C cells-like [K10838]
- 124288681: LOW QUALITY PROTEIN: UV excision repair protein RAD23 homolog B-like [K10839]
- 124275296: DNA excision repair protein ERCC-8-like [K10570]
- 124280920: LOW QUALITY PROTEIN: DNA excision repair protein ERCC-6-like [K10841]
- 124267517: UV-stimulated scaffold protein A-like [K23720]
- 124291224: LOW QUALITY PROTEIN: DNA-directed RNA polymerase II subunit RPB1-like [K03006; EC 2.7.7.6]
- 124287840: LOW QUALITY PROTEIN: DNA-directed RNA polymerase II subunit RPB2-like [K03010; EC 2.7.7.6]
- 124259363: LOW QUALITY PROTEIN: DNA-directed RNA polymerase II subunit RPB3-like [K03011]
- 124268215: DNA-directed RNA polymerase II subunit RPB4-like [K03012]
- 124255703: DNA-directed RNA polymerases I, II, and III subunit RPABC1 [K03013]
- 124261028: DNA-directed RNA polymerases I, II, and III subunit RPABC2-like [K03014]
- 124275750: DNA-directed RNA polymerase II subunit RPB7 [K03015]
- 124265690: DNA-directed RNA polymerases I, II, and III subunit RPABC3-like [K03016]
- 124267162: DNA-directed RNA polymerase II subunit RPB9-like [K03017]
- 124271961: LOW QUALITY PROTEIN: DNA-directed RNA polymerase II subunit RPB11-a-like [K03008]
- 124273056: DNA-directed RNA polymerase II subunit RPB11-a [K03008]
- 124261254: DNA-directed RNA polymerase II subunit GRINL1A-like [K21987]
- 124255818: cyclin-dependent kinase 7-like [K02202; EC 2.7.11.22, 2.7.11.23]
- 124276727: CDK-activating kinase assembly factor MAT1-like isoform X1 [K10842]
- 124286625: CDK-activating kinase assembly factor MAT1-like isoform X1 [K10842]
- 124283887: cyclin-H-like [K06634]
- 124261792: LOW QUALITY PROTEIN: general transcription and DNA repair factor IIH helicase subunit XPB-like [K10843; EC 5.6.2.4]
- 124275576: LOW QUALITY PROTEIN: general transcription and DNA repair factor IIH helicase subunit XPD-like [K10844; EC 5.6.2.3]
- 124289119: general transcription factor IIH subunit 1-like [K03141]
- 124262816: general transcription factor IIH subunit 2-like [K03142]
- 124286974: LOW QUALITY PROTEIN: general transcription factor IIH subunit 3-like [K03143]
- 124267871: general transcription factor IIH subunit 4-like [K03144]
- 124274978: LOW QUALITY PROTEIN: DNA excision repair protein ERCC-5 homolog [K10846]
- 124288557: DNA repair protein complementing XP-A cells homolog [K10847]
- 124277642: LOW QUALITY PROTEIN: replication protein A 70 kDa DNA-binding subunit-like [K07466]
- 124285931: LOW QUALITY PROTEIN: replication protein A 32 kDa subunit-like [K10739]
- 124253485: replication protein A 14 kDa subunit-like [K10740]
- 124260738: LOW QUALITY PROTEIN: DNA repair endonuclease XPF-like [K10848; EC 3.1.-.-]
- 124276243: DNA excision repair protein ERCC-1-like isoform X1 [K10849]
- 124270372: LOW QUALITY PROTEIN: DNA polymerase delta catalytic subunit-like [K02327; EC 2.7.7.7]
- 124264070: DNA polymerase delta subunit 2-like [K02328]
- 124273265: LOW QUALITY PROTEIN: DNA polymerase delta subunit 3-like [K03504]
- 124280860: DNA polymerase delta subunit 4-like [K03505]
- 124253513: LOW QUALITY PROTEIN: DNA polymerase epsilon catalytic subunit A-like [K02324; EC 2.7.7.7]
- 124283719: DNA polymerase epsilon subunit 2-like isoform X1 [K02325; EC 2.7.7.7]
- 124278838: DNA polymerase epsilon subunit 3-like [K02326; EC 2.7.7.7]
- 124253682: DNA polymerase epsilon subunit 4-like [K03506; EC 2.7.7.7]
- 124281426: proliferating cell nuclear antigen-like [K04802]
- 124258948: LOW QUALITY PROTEIN: replication factor C subunit 1-like [K10754]
- 124258986: LOW QUALITY PROTEIN: replication factor C subunit 1-like [K10754]
- 124277300: replication factor C subunit 4-like [K10755]
- 124254004: LOW QUALITY PROTEIN: replication factor C subunit 2-like [K10755]
- 124266719: replication factor C subunit 5-like [K10756]
- 124270290: replication factor C subunit 5-like [K10756]
- 124277993: LOW QUALITY PROTEIN: DNA ligase 1-like [K10747; EC 6.5.1.1, 6.5.1.6, 6.5.1.7]
